Alkbh2
Organism: Rattus norvegicus (translated from human by orthology)
Identifier: A0A0G2K5G5

Regulation collected from pathway and interaction resources:
E2f4 regulates transcription of Alkbh2 [HTRIdb; PMID 17531812]
Tp53 (Cellular tumor antigen p53) induces transcription of Alkbh2 [ARACNe-GTEx, TRRUST, DoRothEA confidence D; PMID 20661249]